A KEGG organism pathway
Organism: Sorex fumeus (smoky shrew) (Eukaryotes > Animals > Mammals > Eulipotyphla)
Projected from a reference pathway through KEGG orthologs, so not all of it need apply to this organism.

Interactions and regulation (reference wiring, genes placed by orthology)
  C2 activates C3.
  C3 activates C3AR1.
  C3AR1 indirectly activates NFKB1/RELA.
  NFKB1/RELA has lost its interaction with NFKBIA.
  NFKB1/RELA induces expression of TNF, IL1B, IL6, IL12A/IL12B and CXCL8.
  130035542 [C4] activates C3.
  130045816 [C5] activates C5AR1.
  C5AR1 indirectly activates NFKB1/RELA.
  CD14 activates TLR4.
  TLR4 activates the complex of MYD88 + TIRAP.
  Ethanol activates C1QA/C1QB/C1QC.
  Ethanol indirectly activates IL17A.
  IL17A activates the complex of IL17RA + IL17RC.
  The complex of IL17RA + IL17RC indirectly activates NFKBIA.
  The complex of LY96 + TLR4 activates TICAM1.
  TICAM1 activates the complex of TRAF3 + TRAF6/130031924 [TRAF6].
  MYD88 activates the complex of IRAK1 + IRAK4.
  The complex of IRAK1 + IRAK4 activates TRAF6/130031924 [TRAF6].
  TRAF6/130031924 [TRAF6] activates the complex of MAP3K7 + TAB1 + TAB2.
  The complex of MAP3K7 + TAB1 + TAB2 activates CHUK/IKBKB/IKBKG by phosphorylation.
  CHUK/IKBKB/IKBKG phosphorylates NFKBIA.
  TRAF3 activates the complex of TBK1 + IKBKE.
  The complex of TBK1 + IKBKE activates IRF3 by phosphorylation.
  IRF3 induces expression of IFNB1.
  NFKB1/RELA induces expression of 130020753 [CXCL1_2_3].
  FADD activates CASP8.
  CASP8 activates CASP3.
  TNF activates TNFRSF1A.
  TNFRSF1A activates the complex of FADD + TRADD and the complex of RIPK1 + TRADD.
  TNFRSF1A indirectly activates SREBF1.
  The complex of FADD + TRADD activates CASP8.
  The complex of RIPK1 + TRADD activates the complex of MAP3K7 + TAB3 + TAB2.
  The complex of MAP3K7 + TAB3 + TAB2 activates CHUK/IKBKB/IKBKG by phosphorylation.
  SREBF1 indirectly activates SREBF1.
  SREBF1 induces expression of FASN, ACACA, SCD5/SCD and LPIN3/LPIN1/LPIN2.
  TRA2A/TRA2B activates LPIN3/LPIN1/LPIN2.
  LPIN3/LPIN1/LPIN2 activates the complex of PPARA + PPARGC1A.
  LPIN3/LPIN1/LPIN2 inhibits SREBF1.
  The complex of PPARA + PPARGC1A induces expression of CPT1A, ACADVL, ACADM, ACOX1/ACOX3 and FABP1.
  ADIPOQ activates ADIPOR1/ADIPOR2/130025995 [ADIPOR].
  ADIPOR1/ADIPOR2/130025995 [ADIPOR] indirectly activates Calcium cation.
  Calcium cation activates CAMKK2.
  CAMKK2 activates PRKAA1 group (PRKAA1, PRKAA2, PRKAB2, PRKAB1, PRKAG3, PRKAG1, PRKAG2) by phosphorylation.
  PRKAA1 group activates PPARGC1A and MLYCD by phosphorylation.
  PRKAA1 group inhibits ACACB and ACACA by phosphorylation.
  PRKAA1 group activates NAD+.
  PRKAA1 group indirectly inhibits SREBF1.
  NAD+ activates SIRT1.
  Ethanol indirectly inhibits ADIPOR1/ADIPOR2/130025995 [ADIPOR] and PRKAA1 group.
  Ethanol activates NOX4.
  NOX4 activates Reactive oxygen species.
  Reactive oxygen species inhibits AKT3/AKT1/AKT2.
  Reactive oxygen species activates MAP3K5, MAP2K3/MAP2K6 and MAP3K14.
  MAP3K5 activates MAP2K4/MAP2K7.
  MAP2K4/MAP2K7 activates MAPK10 group (MAPK10, MAPK9, TMPRSS12, MAPK8) by phosphorylation.
  AKT3/AKT1/AKT2 activates CTNNB1 by phosphorylation.
  AKT3/AKT1/AKT2 inhibits GSK3B by phosphorylation.
  GSK3B inhibits CTNNB1 by phosphorylation.
  CTNNB1 activates TCF7 group (TCF7, TCF7L1, TCF7L2, LEF1).
  TCF7 group induces expression of CCND1.
  MAP2K3/MAP2K6 activates MAPK12 group (MAPK12, MAPK11, MAPK14, MAPK13).
  MAP3K14 activates CHUK/IKBKB/IKBKG.
  NFKBIA has lost its interaction with RELA/NFKB1.
  Acetaldehyde indirectly inhibits PRKAA1 group.
  Malonyl-CoA inhibits CPT1A/CPT1B/CPT1C.
  Reactive oxygen species indirectly inhibits PRKAA1 group.

Genes
  130023803: alcohol dehydrogenase class-3 [K00121; EC 1.1.1.284, 1.1.1.1]
  130026631: alcohol dehydrogenase class-3-like [K00121; EC 1.1.1.284, 1.1.1.1]
  ALDH2 (130016493): (RefSeq) aldehyde dehydrogenase, mitochondrial [K00128; EC 1.2.1.3]
  ALDH1B1 (130026330): (RefSeq) aldehyde dehydrogenase X, mitochondrial [K00128; EC 1.2.1.3]
  ALDH16A1 (130043835): (RefSeq) aldehyde dehydrogenase family 16 member A1 [K00128; EC 1.2.1.3]
  ALDH3A2 (130044223): (RefSeq) aldehyde dehydrogenase family 3 member A2 isoform X1 [K00128; EC 1.2.1.3]
  ALDH9A1 (130018804): (RefSeq) 4-trimethylaminobutyraldehyde dehydrogenase [K00149; EC 1.2.1.47, 1.2.1.3]
  ACOX1 (130024722): (RefSeq) peroxisomal acyl-coenzyme A oxidase 1 isoform X1 [K00232; EC 1.3.3.6]
  ACOX3 (130040778): (RefSeq) peroxisomal acyl-coenzyme A oxidase 3 [K00232; EC 1.3.3.6]
  ACADM (130031558): (RefSeq) medium-chain specific acyl-CoA dehydrogenase, mitochondrial [K00249; EC 1.3.8.7]
  SCD5 (130020715): (RefSeq) LOW QUALITY PROTEIN: stearoyl-CoA desaturase 5 [K00507; EC 1.14.19.1]
  SCD (130029502): (RefSeq) stearoyl-CoA desaturase [K00507; EC 1.14.19.1]
  FASN (130024902): (RefSeq) fatty acid synthase [K00665; EC 2.3.1.85]
  C2 (130035723): (RefSeq) complement C2 [K01332; EC 3.4.21.43]
  MLYCD (130043380): (RefSeq) LOW QUALITY PROTEIN: malonyl-CoA decarboxylase, mitochondrial [K01578; EC 4.1.1.9]
  ACACB (130023924): (RefSeq) acetyl-CoA carboxylase 2 [K01946; EC 6.4.1.2, 6.3.4.14, 2.1.3.15]
  CTNNB1 (130037347): catenin beta 1 [K02105]
  CASP3 (130023746): (RefSeq) caspase-3 [K02187; EC 3.4.22.56]
  FADD (130039957): FAS-associated death domain protein [K02373]
  NFKB1 (130023569): nuclear factor NF-kappa-B p105 subunit [K02580]
  TCF7 (130032858): transcription factor 7 [K02620]
  RIPK1 (130017730): (RefSeq) receptor-interacting serine\/threonine-protein kinase 1 [K02861; EC 2.7.11.1]
  GSK3B (130018567): (RefSeq) glycogen synthase kinase-3 beta isoform X1 [K03083; EC 2.7.11.26]
  TNF (130035954): tumor necrosis factor superfamily, member 2 [K03156]
  TNFRSF1A (130016188): tumor necrosis factor receptor superfamily member 1A [K03158]
  TRADD (130043612): tumor necrosis factor receptor type 1-associated DEATH domain protein [K03171]
  TRAF3 (130023116): TNF receptor-associated factor 3 [K03174]
  130031924: TNF receptor-associated factor 6-like [K03175; EC 2.3.2.27]
  TRAF6 (130043470): (RefSeq) TNF receptor-associated factor 6 [K03175; EC 2.3.2.27]
  C1QA (130031847): (RefSeq) complement C1q subcomponent subunit A isoform X1 [K03986]
  C1QB (130031808): (RefSeq) complement C1q subcomponent subunit B [K03987]
  C1QC (130031839): (RefSeq) complement C1q subcomponent subunit C [K03988]
  130035542: complement component 4 [K03989]
  C3 (130018868): (RefSeq) complement C3 [K03990]
  130045816: complement component 5 [K03994]
  C3AR1 (130042530): C3a anaphylatoxin chemotactic receptor [K04009]
  C5AR1 (130044190): C5a anaphylatoxin chemotactic receptor 1 [K04010]
  CD14 (130032918): monocyte differentiation antigen CD14 [K04391]
  CASP8 (130021070): (RefSeq) caspase-8 [K04398; EC 3.4.22.61]
  TAB1 (130044795): TAK1-binding protein 1 [K04403]
  TAB2 (130034445): TAK1-binding protein 2 [K04404]
  MAP3K5 (130034511): (RefSeq) mitogen-activated protein kinase kinase kinase 5 isoform X1 [K04426; EC 2.7.11.25]
  MAP3K7 (130033436): (RefSeq) mitogen-activated protein kinase kinase kinase 7 isoform X1 [K04427; EC 2.7.11.25]
  MAP2K4 (130027171): (RefSeq) dual specificity mitogen-activated protein kinase kinase 4 isoform X1 [K04430; EC 2.7.12.2]
  MAP2K7 (130022419): (RefSeq) dual specificity mitogen-activated protein kinase kinase 7 isoform X1 [K04431; EC 2.7.12.2]
  MAP2K3 (130043804): (RefSeq) dual specificity mitogen-activated protein kinase kinase 3 [K04432; EC 2.7.12.2]
  MAP2K6 (130035909): (RefSeq) dual specificity mitogen-activated protein kinase kinase 6 [K04433; EC 2.7.12.2]
  MAPK10 (130020584): (RefSeq) mitogen-activated protein kinase 10 isoform X1 [K04440; EC 2.7.11.24]
  MAPK9 (130024883): (RefSeq) mitogen-activated protein kinase 9 isoform X1 [K04440; EC 2.7.11.24]
  TMPRSS12 (130029124): (RefSeq) LOW QUALITY PROTEIN: transmembrane protease serine 12 [K04440; EC 2.7.11.24]
  MAPK8 (130038554): (RefSeq) mitogen-activated protein kinase 8 isoform X1 [K04440; EC 2.7.11.24]
  MAPK12 (130016368): (RefSeq) mitogen-activated protein kinase 12 [K04441; EC 2.7.11.24]
  MAPK11 (130016369): (RefSeq) mitogen-activated protein kinase 11 isoform X1 [K04441; EC 2.7.11.24]
  MAPK14 (130040333): (RefSeq) mitogen-activated protein kinase 14 isoform X1 [K04441; EC 2.7.11.24]
  MAPK13 (130040334): (RefSeq) mitogen-activated protein kinase 13 isoform X1 [K04441; EC 2.7.11.24]
  AKT3 (130016552): (RefSeq) RAC-gamma serine\/threonine-protein kinase isoform X1 [K04456; EC 2.7.11.1]
  AKT1 (130023234): (RefSeq) RAC-alpha serine\/threonine-protein kinase [K04456; EC 2.7.11.1]
  AKT2 (130043398): (RefSeq) RAC-beta serine\/threonine-protein kinase [K04456; EC 2.7.11.1]
  MAP3K14 (130035175): (RefSeq) mitogen-activated protein kinase kinase kinase 14 [K04466; EC 2.7.11.25]
  CHUK (130029727): (RefSeq) inhibitor of nuclear factor kappa-B kinase subunit alpha [K04467; EC 2.7.11.10]
  TCF7L1 (130026040): transcription factor 7-like 1 [K04490]
  TCF7L2 (130029493): transcription factor 7-like 2 [K04491]
  LEF1 (130023479): lymphoid enhancer-binding factor 1 [K04492]
  CCND1 (130039843): G1/S-specific cyclin-D1 [K04503]
  IL1B (130036776): interleukin 1 beta [K04519]
  MYD88 (130037637): myeloid differentiation primary response protein MyD88 [K04729]
  IRAK1 (130017914): (RefSeq) interleukin-1 receptor-associated kinase 1 [K04730; EC 2.7.11.1]
  IRAK4 (130027191): (RefSeq) interleukin-1 receptor-associated kinase 4 isoform X1 [K04733; EC 2.7.11.1]
  NFKBIA (130041473): (RefSeq) NF-kappa-B inhibitor alpha [K04734]
  RELA (130040016): transcription factor p65 [K04735]
  IL17RA (130029111): interleukin 17 receptor A [K05164]
  IL17RC (130037395): interleukin 17 receptor C [K05166]
  130030500: lipopolysaccharide-binding protein [K05399]
  LY96 (130021563): lymphocyte antigen 96 [K05400]
  TIRAP (130016979): toll-interleukin 1 receptor (TIR) domain-containing adaptor protein [K05403]
  IL6 (130027422): interleukin 6 [K05405]
  IL12A (130023729): interleukin 12A [K05406]
  TBK1 (130038863): (RefSeq) serine/threonine-protein kinase TBK1 isoform X1 [K05410; EC 2.7.11.10]
  IRF3 (130043912): (RefSeq) interferon regulatory factor 3 isoform X1 [K05411]
  IFNB1 (130026530): interferon beta [K05415]
  IL12B (130017295): interleukin 12B [K05425]
  IL17A (130038835): interleukin 17A [K05489]
  130020753: C-X-C motif chemokine 2-like isoform X1 [K05505]
  TICAM1 (130016542): toll-like receptor adapter molecule 1 [K05842]
  SREBF1 (130044243): (RefSeq) sterol regulatory element-binding protein 1 isoform X1 [K07197]
  PRKAA1 (130021348): (RefSeq) 5'-AMP-activated protein kinase catalytic subunit alpha-1 isoform X1 [K07198; EC 2.7.11.31]
  PRKAA2 (130031095): (RefSeq) 5'-AMP-activated protein kinase catalytic subunit alpha-2 [K07198; EC 2.7.11.31]
  PRKAB2 (130032154): 5'-AMP-activated protein kinase, regulatory beta subunit [K07199]
  PRKAB1 (130039179): 5'-AMP-activated protein kinase, regulatory beta subunit [K07199]
  PRKAG3 (130021048): 5'-AMP-activated protein kinase, regulatory gamma subunit [K07200]
  PRKAG1 (130029221): 5'-AMP-activated protein kinase, regulatory gamma subunit [K07200]
  PRKAG2 (130042651): 5'-AMP-activated protein kinase, regulatory gamma subunit [K07200]
  FOXO1 (130034586): forkhead box protein O1 [K07201]
  PPARGC1A (130034022): alpha peroxisome proliferator-activated receptor gamma coactivator 1-alpha [K07202]
  IKBKB (130026074): (RefSeq) inhibitor of nuclear factor kappa-B kinase subunit beta [K07209; EC 2.7.11.10]
  IKBKG (130017945): inhibitor of nuclear factor kappa-B kinase subunit gamma [K07210]
  IKBKE (130028297): (RefSeq) inhibitor of nuclear factor kappa-B kinase subunit epsilon isoform X1 [K07211; EC 2.7.11.10]
  PPARA (130016397): peroxisome proliferator-activated receptor alpha [K07294]
  ADIPOQ (130030556): adiponectin [K07296]
  ADIPOR1 (130020037): adiponectin receptor [K07297]
  130025995: adiponectin receptor [K07297]
  ADIPOR2 (130027210): adiponectin receptor [K07297]
  CAMKK2 (130016426): calcium/calmodulin-dependent protein kinase kinase 2 isoform X1 [K07359; EC 2.7.11.17]
  130015976: cytochrome P450 family 2 subfamily E1 [K07415; EC 1.14.14.-]
  FABP1 (130027799): fatty acid-binding protein 1, liver [K08750]
  CPT1A (130039988): (RefSeq) carnitine O-palmitoyltransferase 1, liver isoform [K08765; EC 2.3.1.21]
  FOXO3 (130033373): forkhead box protein O3 [K09408]
  ACADVL (130024422): (RefSeq) very long-chain specific acyl-CoA dehydrogenase, mitochondrial [K09479; EC 1.3.8.9]
  CXCL8 (130020787): interleukin 8 [K10030]
  TLR4 (130045790): (RefSeq) toll-like receptor 4 [K10160]
  ACACA (130036129): (RefSeq) acetyl-CoA carboxylase 1 isoform X1 [K11262; EC 6.4.1.2, 6.3.4.14, 2.1.3.15]
  SIRT1 (130022695): (RefSeq) NAD-dependent protein deacetylase sirtuin-1 [K11411; EC 2.3.1.286]
  TAB3 (130039308): TAK1-binding protein 3 [K12793]
  TRA2A (130027764): transformer-2 protein [K12897]
  TRA2B (130030553): transformer-2 protein [K12897]
  130023755: alcohol dehydrogenase S chain isoform X1 [K13951; EC 1.1.1.1]
  130023757: alcohol dehydrogenase E chain-like [K13951; EC 1.1.1.1]
  130023758: alcohol dehydrogenase E chain-like [K13951; EC 1.1.1.1]
  ADH7 (130023759): (RefSeq) all-trans-retinol dehydrogenase [NAD(+)] ADH7 [K13951; EC 1.1.1.1]
  130023760: alcohol dehydrogenase E chain-like [K13951; EC 1.1.1.1]
  ALDH7A1 (130032795): (RefSeq) alpha-aminoadipic semialdehyde dehydrogenase [K14085; EC 1.2.1.31, 1.2.1.8, 1.2.1.3]
  LPIN3 (130030410): (RefSeq) phosphatidate phosphatase LPIN3 [K15728; EC 3.1.3.4]
  LPIN1 (130036603): (RefSeq) phosphatidate phosphatase LPIN1 isoform X1 [K15728; EC 3.1.3.4]
  LPIN2 (130045220): (RefSeq) phosphatidate phosphatase LPIN2 isoform X1 [K15728; EC 3.1.3.4]
  CPT1B (130016362): (RefSeq) carnitine O-palmitoyltransferase 1, muscle isoform [K19523; EC 2.3.1.21]
  CPT1C (130043591): (RefSeq) carnitine O-palmitoyltransferase 1, brain isoform [K19524; EC 2.3.1.21]
  NOX4 (130023962): NADPH oxidase 4 [K21423; EC 1.6.3.-]

This pathway is Alcoholic liver disease - Sorex fumeus (smoky shrew).
KEGG pathway sfum04936
Class: Human Diseases > Endocrine and metabolic disease
